Pentose phosphate pathway in Colias eurytheme

Class: Carbohydrate degradation. Proteins placed by automatic annotation (unreviewed entries).

Sub-pathway: D-ribulose 5-phosphate from D-glucose 6-phosphate (oxidative stage)
Step 1 of 3: glucose-6-phosphate dehydrogenase (NADP(+)) (EC 1.1.1.49); glucose-6-phosphate dehydrogenase [NAD(P)(+)] (EC 1.1.1.363). Genes: L7QTD5
  D-glucose 6-phosphate + NADP(+) = 6-phospho-D-glucono-1,5-lactone + NADPH + H(+) [RHEA:15841]

Not placed at a step:
Other members. Genes: L7QWL3
